L-phenylalanine degradation in Homarus americanus

Class: Amino-acid degradation. Proteins placed by automatic annotation (unreviewed entries).

Sub-pathway: acetoacetate and fumarate from L-phenylalanine
Step 1 of 6: phenylalanine 4-monooxygenase (EC 1.14.16.1). Genes: Hn-L (Hamer_G017065, A0A8J5MY05)
  (6R)-L-erythro-5,6,7,8-tetrahydrobiopterin + L-phenylalanine + O2 = (4aS,6R)-4a-hydroxy-L-erythro-5,6,7,8-tetrahydrobiopterin + L-tyrosine [RHEA:20273]
Step 6 of 6: fumarylacetoacetase (EC 3.7.1.2). Genes: Fah-L (Hamer_G000737, A0A8J5N233)
  4-fumarylacetoacetate + H2O = acetoacetate + fumarate + H(+) [RHEA:10244]

Not placed at a step:
Other members. Genes: hgo-L (Hamer_G016475, A0A8J5THN9)
